A KEGG organism pathway
Organism: Frigoriglobus tundricola (Prokaryotes > Bacteria > Planctomycetota > Frigoriglobus)
Derived from the reference map by orthology, which does not show that the pathway is active here.

Interactions and regulation (reference wiring, genes placed by orthology):
- FTUN_4227 [cheA] group (FTUN_4227 [cheA], FTUN_5588 [cheA], FTUN_5609 [cheA], FTUN_5773 [cheA], FTUN_5824 [cheA], FTUN_1122 [cheA]) activates FTUN_4224 [cheY] group (FTUN_4224 [cheY], FTUN_5587 [cheY], FTUN_5612 [cheY], FTUN_5768 [cheY], FTUN_5823 [cheY], FTUN_8581 [cheY], FTUN_2005 [cheY]) and FTUN_5595 [cheB] group (FTUN_5595 [cheB], FTUN_5606 [cheB], FTUN_5769 [cheB], FTUN_5829 [cheB], FTUN_6670 [cheB], FTUN_1124 [cheB], FTUN_2512 [cheBR], FTUN_2564 [cheBR]) by phosphorylation.
- FTUN_5595 [cheB] group activates and inhibits FTUN_4032 [mcp] group (FTUN_4032 [mcp], FTUN_5590 [mcp], FTUN_5591 [mcp], FTUN_5607 [mcp], FTUN_5822 [mcp], FTUN_5826 [mcp], FTUN_5831 [mcp], FTUN_1123 [mcp]) by demethylation.
- FTUN_4032 [mcp] group activates the complex of FTUN_5589 [cheW] group (FTUN_5589 [cheW], FTUN_5608 [cheW], FTUN_5772 [cheW], FTUN_5825 [cheW]) + FTUN_4227 [cheA] group.
- FTUN_4224 [cheY] group acts indirectly on the complex of FTUN_1908 [fliN] + FTUN_1931 [fliG].
- FTUN_4224 [cheY] group dissociates from FTUN_5767 [cheC].
- The complex of FTUN_1908 [fliN] + FTUN_1931 [fliG] acts indirectly on the complex of FTUN_1894 [motA] + FTUN_1895 [motB].
- FTUN_5594 [cheR] group (FTUN_5594 [cheR], FTUN_5605 [cheR], FTUN_5770 [cheR], FTUN_5828 [cheR], FTUN_6671 [cheR], FTUN_2512 [cheBR], FTUN_2564 [cheBR]) activates and inhibits FTUN_4032 [mcp] group by methylation.
- FTUN_5611 [cheX] inhibits FTUN_4224 [cheY] group by dephosphorylation.
- FTUN_1908 [fliN] inhibits FTUN_4224 [cheY] group by dephosphorylation.
- D-Ribose activates FTUN_6445 [rbsB]/FTUN_8285 [rbsB].

Genes:
- FTUN_4032: Methyl-accepting chemotaxis sensor/transducer protein [K03406]
- FTUN_5590: Methyl-accepting chemotaxis sensor/transducer protein [K03406]
- FTUN_5591: hypothetical protein [K03406]
- FTUN_5607: Methyl-accepting chemotaxis sensor/transducer protein [K03406]
- FTUN_5822: hypothetical protein [K03406]
- FTUN_5826: Methyl-accepting chemotaxis protein I (serine chemoreceptor protein) [K03406]
- FTUN_5831: Methyl-accepting chemotaxis sensor/transducer protein [K03406]
- FTUN_1123: Methyl-accepting chemotaxis sensor/transducer protein [K03406]
- FTUN_6445: hypothetical protein [K10439]
- FTUN_8285: Sugar ABC transporter [K10439]
- FTUN_4227: hypothetical protein [K03407; EC 2.7.13.3]
- FTUN_5588: Signal transduction histidine kinase CheA [K03407; EC 2.7.13.3]
- FTUN_5609: Signal transduction histidine kinase CheA [K03407; EC 2.7.13.3]
- FTUN_5773: Signal transduction histidine kinase CheA [K03407; EC 2.7.13.3]
- FTUN_5824: Signal transduction histidine kinase CheA [K03407; EC 2.7.13.3]
- FTUN_1122: Signal transduction histidine kinase CheA [K03407; EC 2.7.13.3]
- FTUN_5589: Positive regulator of CheA protein activity (CheW) [K03408]
- FTUN_5608: Positive regulator of CheA protein activity (CheW) [K03408]
- FTUN_5772: hypothetical protein [K03408]
- FTUN_5825: Positive regulator of CheA protein activity (CheW) [K03408]
- FTUN_4224: Chemotaxis regulator - transmits chemoreceptor signals to flagellar motor components CheY [K03413]
- FTUN_5587: Chemotaxis regulator - transmits chemoreceptor signals to flagellar motor components CheY [K03413]
- FTUN_5612: Chemotaxis regulator - transmits chemoreceptor signals to flagelllar motor components CheY [K03413]
- FTUN_5768: Chemotaxis regulator - transmits chemoreceptor signals to flagelllar motor components CheY [K03413]
- FTUN_5823: Chemotaxis regulator - transmits chemoreceptor signals to flagellar motor components CheY [K03413]
- FTUN_8581: hypothetical protein [K03413]
- FTUN_2005: hypothetical protein [K03413]
- FTUN_5767: Chemotaxis protein CheC --inhibitor of MCP methylation [K03410]
- FTUN_5611: hypothetical protein [K03409]
- FTUN_5595: Chemotaxis response regulator protein-glutamate methylesterase CheB [K03412; EC 3.1.1.61, 3.5.1.44]
- FTUN_5606: Chemotaxis response regulator protein-glutamate methylesterase CheB [K03412; EC 3.1.1.61, 3.5.1.44]
- FTUN_5769: Chemotaxis response regulator protein-glutamate methylesterase CheB [K03412; EC 3.1.1.61, 3.5.1.44]
- FTUN_5829: Chemotaxis response regulator protein-glutamate methylesterase CheB [K03412; EC 3.1.1.61, 3.5.1.44]
- FTUN_6670: CheB methylesterase [K03412; EC 3.1.1.61, 3.5.1.44]
- FTUN_1124: Chemotaxis response regulator protein-glutamate methylesterase CheB [K03412; EC 3.1.1.61, 3.5.1.44]
- FTUN_2512: Sensor protein FixL [K13924; EC 2.1.1.80, 3.1.1.61]
- FTUN_2564: Uncharacterized protein [K13924; EC 2.1.1.80, 3.1.1.61]
- FTUN_5594: Chemotaxis protein methyltransferase CheR [K00575; EC 2.1.1.80]
- FTUN_5605: Chemotaxis protein methyltransferase CheR [K00575; EC 2.1.1.80]
- FTUN_5770: Chemotaxis protein methyltransferase CheR [K00575; EC 2.1.1.80]
- FTUN_5828: Chemotaxis response regulator protein-glutamate methylesterase CheB [K00575; EC 2.1.1.80]
- FTUN_6671: MCP methyltransferase, CheR-type [K00575; EC 2.1.1.80]
- FTUN_1931: hypothetical protein [K02410]
- FTUN_1908: Flagellar motor switch protein FliN [K02417]
- FTUN_1894: Flagellar motor rotation protein MotA [K02556]
- FTUN_1895: Flagellar motor rotation protein MotB [K02557]

This pathway is Bacterial chemotaxis - Frigoriglobus tundricola.
KEGG pathway ftj02030
Class: Cellular Processes > Cell motility
